# Photosynthesis > photorespiration > glycerate:glycolate transporter

Organism: Citrus clementina
Source: MapMan bin assignment (PLAZA 5.0)

Genes assigned to this bin (1):
- LOC18042326 (plastidal glycolate/glycerate translocator 1, chloroplastic)

Identifier: 1.3.8
Parent bin: Photosynthesis > photorespiration
